Organism: Haloprofundus halobius SEDH52, genome GCF_020097835.1 (Euryarchaeota); 34 of 67 orthologous groups of one pathway present.

- DusA, tRNA-dihydrouridine synthase (COG0042; EC 1.3.1.91): LAQ74_RS03310 (WP_224335076.1, 280 aa)
  (1) 5,6-dihydrouridine(20) in tRNA + NADP(+) = uridine(20) in tRNA + NADPH + H(+). (2) 5,6-dihydrouridine(20) in tRNA + NAD(+) = uridine(20) in tRNA + NADH + H(+)
- MiaB, tRNA A37 methylthiotransferase MiaB (COG0621; EC 2.8.4.3): LAQ74_RS01520 (WP_224337330.1, 416 aa)
  N(6)-dimethylallyladenosine(37) in tRNA + (sulfur carrier)-SH + AH2 + 2 S-adenosyl-L-methionine = 2-methylsulfanyl-N(6)-dimethylallyladenosine(37) in tRNA + (sulfur carrier)-H + 5'-deoxyadenosine + L-methionine + A + S-adenosyl-L-homocysteine + 2 H(+)
- TsaC, tRNA A37 threonylcarbamoyladenosine synthetase subunit TsaC/SUA5/YrdC (COG0009; EC 2.7.7.87): LAQ74_RS14010 (WP_224333153.1, 195 aa)
  L-threonine + hydrogencarbonate + ATP = L-threonylcarbamoyladenylate + diphosphate + H2O
- TsaD, tRNA A37 threonylcarbamoyltransferase TsaD (COG0533; EC 2.3.1.234): LAQ74_RS16575 (WP_224333665.1, 541 aa)
  L-threonylcarbamoyladenylate + adenosine(37) in tRNA = N(6)-L-threonylcarbamoyladenosine(37) in tRNA + AMP + H(+)
- Bud32, tRNA A37 threonylcarbamoyltransferase component Bud32 (COG3642): LAQ74_RS07065 (WP_224336474.1, 265 aa), LAQ74_RS16575 (WP_224333665.1, 541 aa)
- Pcc1, tRNA A37 threonylcarbamoyladenosine modification (KEOPS) complex,  Pcc1 subunit (COG2892): LAQ74_RS08650 (WP_224332157.1, 84 aa), LAQ74_RS11070 (WP_224332606.1, 88 aa)
- Trm11, tRNA G10 N-methylase Trm11 (COG1041; EC 2.1.1.214): LAQ74_RS14315 (WP_224337280.1, 321 aa)
  guanosine(10) in tRNA + S-adenosyl-L-methionine = N(2)-methylguanosine(10) in tRNA + S-adenosyl-L-homocysteine + H(+)
- QueA, S-adenosylmethionine:tRNA-ribosyltransferase-isomerase (queuine synthetase) (COG0809; EC 2.4.99.17): LAQ74_RS06930 (WP_224336422.1, 350 aa)
  7-aminomethyl-7-carbaguanosine(34) in tRNA + S-adenosyl-L-methionine = epoxyqueuosine(34) in tRNA + adenine + L-methionine + 2 H(+)
- QueC, 7-cyano-7-deazaguanine synthase (queuosine biosynthesis) (COG0603; EC 6.3.4.20): LAQ74_RS05085 (WP_224335701.1, 247 aa)
  7-carboxy-7-carbaguanine + NH4(+) + 2 ATP = 7-cyano-7-carbaguanine + 2 AMP + 2 diphosphate + 2 H(+)
- QueD, 6-pyruvoyl-tetrahydropterin synthase (COG0720; EC 4.1.2.50): LAQ74_RS05075 (WP_224335697.1, 153 aa), LAQ74_RS07940 (WP_224336881.1, 125 aa)
  7,8-dihydroneopterin 3'-triphosphate + H2O = 6-carboxy-5,6,7,8-tetrahydropterin + triphosphate + acetaldehyde + 2 H(+)
- QueE, 7-carboxy-7-deazaguanine synthase NrdG/QueE (COG0602; EC:4.3.99.3): LAQ74_RS05080 (WP_224335698.1, 264 aa)
  6-carboxy-5,6,7,8-tetrahydropterin + H(+) = 7-carboxy-7-carbaguanine + NH4(+)
- CCA1, tRNA nucleotidyltransferase (CCA-adding enzyme) (COG1746; EC 2.7.7.72): LAQ74_RS12120 (WP_224332797.1, 450 aa)
  a tRNA precursor + 2 CTP + ATP = a tRNA with a 3' CCA end + 3 diphosphate
- Cgi121, tRNA threonylcarbamoyladenosine modification (KEOPS) complex,  Cgi121 subunit (COG1617): LAQ74_RS15180 (WP_224333366.1, 164 aa)
- Gcd14, tRNA A58 N-methylase Trm61 (COG2519; EC 2.1.1.220): LAQ74_RS07530 (WP_224336680.1, 239 aa)
  adenosine(58) in tRNA + S-adenosyl-L-methionine = N(1)-methyladenosine(58) in tRNA + S-adenosyl-L-homocysteine + H(+)
- Pus10, tRNA U54 and U55 pseudouridine synthase Pus10 (COG1258; EC 5.4.99.25): LAQ74_RS00090 (WP_224333749.1, 431 aa)
  uridine(55) in tRNA = pseudouridine(55) in tRNA
- SEN2, tRNA splicing endonuclease subunit SEN34 (COG1676; EC 4.6.1.16): LAQ74_RS15595 (WP_224333475.1, 351 aa)
  pretRNA = a 3'-half-tRNA molecule with a 5'-OH end + a 5'-half-tRNA molecule with a 2',3'-cyclic phosphate end + an intron with a 2',3'-cyclic phosphate and a 5'-hydroxyl terminus
- Tgt, Queuine/archaeosine tRNA-ribosyltransferase (COG0343; EC 2.4.2.29): LAQ74_RS00895 (WP_224333898.1, 496 aa), LAQ74_RS15905 (WP_224333539.1, 683 aa), LAQ74_RS15920 (WP_224333541.1, 414 aa)
  7-aminomethyl-7-carbaguanine + guanosine(34) in tRNA = 7-aminomethyl-7-carbaguanosine(34) in tRNA + guanine
- TiaS, tRNA(Ile2) C34 agmatinyltransferase TiaS (COG1571; EC 6.3.4.22): LAQ74_RS13135 (WP_224332986.1, 423 aa)
  cytidine(34) in tRNA(Ile2) + agmatine + ATP + H2O = 2-agmatinylcytidine(34) in tRNA(Ile2) + AMP + 2 phosphate + 2 H(+)
- TilS, tRNA(Ile)-lysidine synthase TilS/MesJ or tRNA-C32 2-thiocytidine synthase TtcA (COG0037; EC 6.3.4.19;EC 2.8.1.-): LAQ74_RS11740 (WP_224332730.1, 323 aa)
  cytidine(34) in tRNA(Ile2) + L-lysine + ATP = lysidine(34) in tRNA(Ile2) + AMP + diphosphate + H(+)
- TmcA, tRNA(Met) C34 N-acetyltransferase TmcA (COG1444; EC 2.3.1.193): LAQ74_RS03995 (WP_224335312.1, 751 aa)
  cytidine(34) in elongator tRNA(Met) + acetyl-CoA + ATP + H2O = N(4)-acetylcytidine(34) in elongator tRNA(Met) + ADP + phosphate + CoA + H(+)
- Trm4, tRNA-C34 or C48 C5-methylase Trm4/Trm9 (COG0144; EC:2.1.1.229;EC 2.1.1.-): LAQ74_RS05765 (WP_224335966.1, 329 aa)
  5-(carboxymethyl)uridine(34) in tRNA + S-adenosyl-L-methionine = 5-(2-methoxy-2-oxoethyl)uridine(34) in tRNA + S-adenosyl-L-homocysteine
- Trm5, tRNA-G37 N-methylase Trm5 (COG2520; EC 2.1.1.228): LAQ74_RS09510 (WP_224332315.1, 362 aa)
  guanosine(37) in tRNA + S-adenosyl-L-methionine = N(1)-methylguanosine(37) in tRNA + S-adenosyl-L-homocysteine + H(+)
- Trm7, tRNA-C32/G34 (ribose-2'-O)-methylase Trm7 (COG0293; EC 2.1.1.205): LAQ74_RS14205 (WP_224333189.1, 259 aa)
  cytidine(32)/guanosine(34) in tRNA + 2 S-adenosyl-L-methionine = 2'-O-methylcytidine(32)/2'-O-methylguanosine(34) in tRNA + 2 S-adenosyl-L-homocysteine + 2 H(+)
- TrmJ, tRNA-C32,U32 (ribose-2'-O)-methylase TrmJ or a related methyltransferase (COG0565; EC 2.1.1.200): LAQ74_RS04580 (WP_224335518.1, 256 aa)
  (1) cytidine(32) in tRNA + S-adenosyl-L-methionine = 2'-O-methylcytidine(32) in tRNA + S-adenosyl-L-homocysteine + H(+). (2) uridine(32) in tRNA + S-adenosyl-L-methionine = 2'-O-methyluridine(32) in tRNA + S-adenosyl-L-homocysteine + H(+)
- Dcm, tRNA-C38 C5-methylase DNMT2/TRDMT1 (COG0270; EC 2.1.1.204): LAQ74_RS16665 (WP_224333682.1, 613 aa)
  cytidine(38) in tRNA + S-adenosyl-L-methionine = 5-methylcytidine(38) in tRNA + S-adenosyl-L-homocysteine + H(+)
- CmoM, tRNA-U34 5-carboxymethoxyuridine methylase CmoM (COG2227; EC:2.1.1.-): LAQ74_RS03950 (WP_224335297.1, 281 aa), LAQ74_RS04405 (WP_224335457.1, 369 aa)
- TrmN6, tRNA1(Val) A37 N6-methylase TrmN6 (COG4123; EC 2.1.1.223): LAQ74_RS09875 (WP_224332385.1, 274 aa)
  adenosine(37) in tRNA1(Val) + S-adenosyl-L-methionine = N(6)-methyladenosine(37) in tRNA1(Val) + S-adenosyl-L-homocysteine + H(+)
- TrmR, tRNA 5-hydroxyU34 O-methylase TrmR/YrrM (COG4122; EC 2.1.1.-): LAQ74_RS12810 (WP_224332924.1, 309 aa), LAQ74_RS12815 (WP_224332925.1, 302 aa)
- TrmY, tRNA pseudouridine-54 N-methylase (COG1901; EC 2.1.1.257): LAQ74_RS00855 (WP_224333891.1, 202 aa)
  pseudouridine(54) in tRNA + S-adenosyl-L-methionine = N(1)-methylpseudouridine(54) in tRNA + S-adenosyl-L-homocysteine + H(+)
- Trm1, tRNA-G26 N,N-dimethylase Trm1 (COG1867; EC 2.1.1.216): LAQ74_RS13870 (WP_224333125.1, 373 aa)
  guanosine(26) in tRNA + 2 S-adenosyl-L-methionine = N(2)-dimethylguanosine(26) in tRNA + 2 S-adenosyl-L-homocysteine + 2 H(+)
- TruA, tRNA-U38,U39,U40 pseudouridine synthase TruA (COG0101; EC 5.4.99.12): LAQ74_RS16885 (WP_224333723.1, 284 aa)
  uridine(38/39/40) in tRNA = pseudouridine(38/39/40) in tRNA
- TruB, tRNA-U55 pseudouridine synthase TruB (COG0130; EC 5.4.99.25): LAQ74_RS02780 (WP_224334784.1, 290 aa)
  uridine(55) in tRNA = pseudouridine(55) in tRNA
- TruD, tRNA(Glu) U13 pseudouridine synthase TruD (COG0585; EC 5.4.99.27): LAQ74_RS11025 (WP_224337245.1, 457 aa)
  uridine(13) in tRNA = pseudouridine(13) in tRNA
- , Predicted subunit of tRNA(5-methylaminomethyl-2-thiouridylate) methyltransferase (COG2117): LAQ74_RS16850 (WP_224333716.1, 197 aa)
Not found in this genome: MiaA (COG0324), MiaE (COG4445), TsaB (COG1214), TsaE (COG0802), TcdA (COG1179), TrmB (COG0220), TrmD (COG0336), MnmA (COG0482), MnmC (COG4121), MnmE (COG0486), MnmG (COG0445), PcnB (COG0617), QueFC (COG0780), QueG (COG1600), SelU (COG2603), SpoU (COG0566), TadA (COG0590), Tan1 (COG1818), RluF (COG1187), Thg1 (COG4021), TmcAL (COG1323), Trl1 (COG5324), TrmA (COG2265), TrmFO (COG1206), CmoB (COG0500), TapT (COG1187), TrmK (COG2384), TrmL (COG0219), TrmO (COG1720), Trm10 (COG2419), Trm14 (COG0116), Tyw1 (COG0731), Tyw3 (COG1590)

Pathway or system: tRNA modification.
